Organism: Paenibacillus cremeus. Proteins placed by automatic annotation (unreviewed entries).

Sub-pathway: AMP from ADP
Step 1 of 1: adenylate kinase (EC 2.7.4.3). Genes: adk (FPZ49_28385, A0A559K3D7)
  AMP + ATP = 2 ADP [RHEA:12973]

Sub-pathway: AMP from adenine
Step 1 of 1: adenine phosphoribosyltransferase (EC 2.4.2.7). Genes: apt (FPZ49_01265, A0A559KII9)
  AMP + diphosphate = 5-phospho-alpha-D-ribose 1-diphosphate + adenine [RHEA:16609]

Pathway: AMP biosynthesis via salvage pathway (purine metabolism) in Paenibacillus cremeus.
